Unassigned in Anaerostipes hadrus ERR1022288
Subsystem of AGORA2 Anaerostipes hadrus ERR1022288, a genome-scale metabolic model of Anaerostipes hadrus ERR1022288, version 2.01. It holds 3 reactions and 3 genes.

reaction | equation | compartment | EC | gene rule | PMID
r0339: ATP:(R)-Glycerate 3-Phosphotransferase Ec:2.7.1.31 | ATP + D-glycerate → 3-Phospho-D-glycerate + ADP + proton | cytosol | 2.7.1.31 | ERR1022288.contigs.RAST.CDS.2208 or ERR1022288.contigs.RAST.CDS.2209 | -
r0422: Isocitrate:NADP+ Oxidoreductase (Decarboxylating) Ec:1.1.1.42 | Isocitrate + Nicotinamide adenine dinucleotide phosphate ⇌ oxalatosuccinate(3-) + proton + Nicotinamide adenine dinucleotide phosphate - reduced | cytosol | 1.1.1.42 | ERR1022288.contigs.RAST.CDS.2363 | -
r0082: Oxalosuccinate:NADP+ Oxidoreductase (Decarboxylating) Ec:1.1.1.42 | oxalatosuccinate(3-) + proton → 2-Oxoglutarate + Carbon dioxide | cytosol | 1.1.1.42 | ERR1022288.contigs.RAST.CDS.2363 | -

Genes: ERR1022288.contigs.RAST.CDS.2363, ERR1022288.contigs.RAST.CDS.2208, ERR1022288.contigs.RAST.CDS.2209